Reactions with no subsystem in Nocardiopsis alkaliphila YIM 80379
Subsystem of EMBL GEMs Nocardiopsis alkaliphila YIM 80379, a genome-scale metabolic model of Nocardiopsis alkaliphila YIM 80379. It holds 21 reactions and 13 genes.

reaction | equation | compartment | EC | gene rule | PMID
Alcohol dehydrogenase (propanol) | NAD+ + 1-Propanol <-> H+ + NADH + Propanal | cytosol | 1.1.1.202 | WP_026117549.1 | -
Arsenate reductase (thioredoxin) | Arsenate + Reduced thioredoxin -> Arsenite + H2O + Oxidized thioredoxin | cytosol | 1.20.4.4 | WP_017606149.1 | -
Cysteine transaminase irreversible | L-Glutamate + Mercaptopyruvate -> 2-Oxoglutarate + L-Cysteine | cytosol | 2.6.1.3 | WP_017606210.1 | -
Cysteine lyase (nadph) | L-Cysteine + H+ + NADPH -> L-Alanine + Hydrogen sulfide + NADP+ | cytosol | - | WP_017602604.1 | -
Biomass reaction | 0.000215957 10-Formyltetrahydrofolate + 0.497466 L-Alanine + 0.000215957 S-Adenosyl-L-methionine + 0.286451 L-Arginine + 0.233442 L-Asparagine + 0.233442 L-Aspartate + 52.4155 ATP + 0.00504062 Calcium + 0.00504062 Chloride + 0.000557809 CoA + 9.68419e-05 Co2+ + 0.129292 CTP + 0.000686609 Cu2+ + 0.0886878 L-Cysteine + 0.0253397 DATP + 0.0261638 DCTP + 0.0261638 DGTP + 0.0253397 DTTP + 0.000215957 FAD + 0.00650293 Fe2+ + 0.00756142 Fe3+ + 0.254849 L-Glutamine + 0.254849 L-Glutamate + 0.59329 Glycine + 0.208303 GTP + 47.0666 H2O + 0.0917461 L-Histidine + 0.281354 L-Isoleucine + 0.189029 Potassium + 0.436303 L-Leucine + 0.332324 L-Lysine + 0.148832 L-Methionine + 0.00840103 Magnesium + 0.000215957 5,10-Methylenetetrahydrofolate + 0.000669178 Mn2+ + 9.68419e-05 Menaquinol 8 + 0.00177318 NAD+ + 0.000432883 NADP+ + 0.179414 L-Phenylalanine + 0.214074 L-Proline + 0.000215957 Pyridoxal 5'-phosphate + 0.000215957 Riboflavin + 0.208977 L-Serine + 0.004201 Sulfate + 0.000215957 5,6,7,8-Tetrahydrofolate + 0.000215957 Thiamine diphosphate + 0.245675 L-Threonine + 0.0550478 L-Tryptophan + 0.133541 L-Tyrosine + 0.0968419 Undecaprenyl-diphospho-N-acetylmuramoyl-(N-acetylglucosamine)-L-ala-D-glu-meso-2,6-diaminopimeloyl-D-ala-D-ala + 0.139553 UTP + 0.409798 L-Valine + 0.000330231 Zinc -> 52.2462 ADP + 52.2462 H+ + 52.242 Phosphate + 0.749462 Diphosphate | cytosol | - | - | -
ECHH 0 | H2 + 2 Ferredoxin (oxidized) 2[4Fe-4S] <-> 2 H+ + 2 Ferredoxin (reduced) 2[4Fe-4S] | cytosol | - | - | -
3 hydroxyacyl CoA dehydratase  3 hydroxydodecanoyl CoA | (S)-3-Hydroxydodecanoyl-CoA <-> H2O + Trans Dodec 2 enoyl CoA | cytosol | - | WP_017606643.1 or WP_033303984.1 | -
NAD(P)H-flavin oxidoreductase | Reduced FMN + NADP+ -> FMN + H+ + NADPH | cytosol | 1.5.1.39 | WP_017602517.1 or WP_017605815.1 | -
3 hydroxyacyl CoA dehydrogenase  acetoacetyl CoA | Acetoacetyl-CoA + H+ + NADH <-> NAD+ + S 3 Hydroxybutyryl CoA | cytosol | - | WP_017606387.1 | -
3 hydroxyacyl CoA dehydratase  3 hydroxybutanoyl CoA | S 3 Hydroxybutyryl CoA <-> Crotonoyl-CoA + H2O | cytosol | - | WP_017606643.1 or WP_033303984.1 | -
Acetohydroxy acid isomeroreductase | (S)-2-Acetolactate + H+ + NADPH -> (R)-2,3-Dihydroxy-3-methylbutanoate + NADP+ | cytosol | 1.1.1.86 | WP_017605367.1 | -
3-ketoacyl-CoA thiolase | 3-Oxohexanoyl-CoA + CoA -> Acetyl-CoA + Butanoyl-CoA | cytosol | 2.3.1.9 | WP_017605684.1 | -
Hydroxymethylglutaryl CoA synthase (ir) | Acetoacetyl-CoA + Acetyl-CoA + H2O -> CoA + H+ + Hydroxymethylglutaryl CoA | cytosol | 2.3.3.10 | - | -
3-ketoacyl-CoA thiolase | 3-Oxooctanoyl-CoA + CoA -> Acetyl-CoA + Hexanoyl-CoA (n-C6:0CoA) | cytosol | 2.3.1.9 | WP_017605684.1 | -
3-ketoacyl-CoA thiolase | 3-Oxodecanoyl-CoA + CoA -> Acetyl-CoA + Octanoyl-CoA (n-C8:0CoA) | cytosol | 2.3.1.9 | WP_017605684.1 | -
3-ketoacyl-CoA thiolase | 3-Oxododecanoyl-CoA + CoA -> Acetyl-CoA + Decanoyl-CoA (n-C10:0CoA) | cytosol | 2.3.1.9 | WP_017605684.1 | -
3-ketoacyl-CoA thiolase | 3-Oxotetradecanoyl-CoA + CoA -> Acetyl-CoA + Dodecanoyl-CoA (n-C12:0CoA) | cytosol | 2.3.1.9 | WP_017605684.1 | -
3-ketoacyl-CoA thiolase | 3-Oxohexadecanoyl-CoA + CoA -> Acetyl-CoA + Tetradecanoyl-CoA (n-C14:0CoA) | cytosol | 2.3.1.9 | WP_017605684.1 | -
PPGKr | D-Glucose 6-phosphate + H2O -> D-Glucose + Phosphate | cytosol | 3.1.3.9 | WP_017604895.1 | -
Cystathionine b lyase | H2O + L Cystathionine -> L-Homocysteine + Ammonium + Pyruvate | cytosol | - | - | -
Cystathionine b synthase | L-Homocysteine + L-Serine -> H2O + L Cystathionine | cytosol | - | WP_017603024.1 | -

Genes: WP_026117549.1, WP_017606149.1, WP_017602604.1, WP_017606210.1, WP_017603024.1, WP_017606643.1, WP_033303984.1, WP_017602517.1, WP_017605815.1, WP_017606387.1, WP_017605367.1, WP_017605684.1, WP_017604895.1